Ent-kaurene biosynthesis

Organism: Solanum tuberosum
Source: Plant Reactome R-STU-1119348; GO: ent-kaurene biosynthetic process (GO:0033332)

Inferred computationally, by protein orthology, from the curated rice pathway; names of forms and residue numbers follow that pathway's proteins.

Part of: Secondary metabolism

Steps:

Reaction 1: ent-copalyl diphosphate synthase
geranylgeranyl diphosphate -> ent-copalyl diphosphate
Location: plastid stroma
Enzyme or catalyst: Homologues of ent-kaurene synthase [chloroplast], ent-copalyl diphosphate synthase activity (EC 5.5.1.13)
Where:
  geranylgeranyl diphosphate = 2-trans,6-trans,10-trans-geranylgeranyl diphosphate
  ent-copalyl diphosphate = 5beta,9alpha,10alpha-labda-8(20),13-dien-15-yl diphosphate
  Homologues of ent-kaurene synthase = any of PGSC0003DMG400020053, LOC102583793

Genes (2): LOC102583793, PGSC0003DMG400020053